One subsystem of Gut microbiome atlas model msp_0695, a genome-scale metabolic model of unclassified Rhodospirillales (metagenomic species pangenome msp_0695): 9 reactions.
The model file names no subsystems; reactions are grouped by the subsystem or pathway that their identifiers have in BiGG, VMH, KEGG or MetaCyc, so a group may be only a fragment of its pathway.

1. Oxalosuccinate:NADP+ oxidoreductase (decarboxylating), EC 1.1.1.42
   H+ + Oxalosuccinate => CO2 + 2-Oxoglutarate  (cytosol)

2. 2-oxoglutarate:ferredoxin oxidoreductase (decarboxylating), EC 1.2.7.3
   CoA + 2-Oxoglutarate + 2 Oxidizedferredoxin => CO2 + 2 H+ + Succinyl-CoA + 2 Reducedferredoxin  (cytosol)

3. Pyruvate:carbon-dioxide ligase (ADP-forming), EC 6.4.1.1
   ATP + Pyruvate + H2CO3 <=> ADP + Phosphate + Oxaloacetate + H+  (cytosol)

4. Citrate oxaloacetate-lyase ((pro-3S)-CH2COO- -> acetyl-CoA), EC 2.3.3.1, 2.3.3.3, 4.1.3.7
   H2O + Acetyl-CoA + Oxaloacetate => CoA + H+ + Citrate  (cytosol)

5. citrate hydro-lyase, EC 4.2.1.3, 4.2.1.4
   Citrate <=> H2O + cis-Aconitate  (cytosol)

6. isocitrate hydro-lyase, EC 4.2.1.3
   Isocitrate <=> H2O + cis-Aconitate  (cytosol)

7. (S)-Malate hydro-lyase, EC 4.2.1.2
   L-Malate <=> H2O + Fumarate  (cytosol)

8. Succinate:ubiquinone oxidoreductase, EC 1.3.5.1
   Succinate + Q <=> Fumarate + QH2  (cytosol)

9. Isocitrate:NADP+ oxidoreductase (decarboxylating), EC 1.1.1.42
   NADPH + H+ + Oxalosuccinate => NADP + Isocitrate  (cytosol)

Subsystem: Citrate cycle (TCA cycle)